Betaine biosynthesis via choline pathway in Idiomarina ramblicola

Class: Amine and polyamine biosynthesis. Proteins placed by automatic annotation (unreviewed entries).

Sub-pathway: betaine aldehyde from choline (cytochrome c reductase route)
Step 1 of 1: choline dehydrogenase (EC 1.1.99.1). Genes: betA (CWI78_02990, A0A432Z6D9)
  choline + A = betaine aldehyde + AH2 [RHEA:17433]

Not placed at a step:
Other members. Genes: betI (CWI78_03000, A0A432Z6A1)
